Tetrahydrofolate biosynthesis in Eremococcus coleocola ACS-139-V-Col8

Class: Cofactor biosynthesis. Proteins placed by automatic annotation (unreviewed entries).

Sub-pathway: 5,6,7,8-tetrahydrofolate from 7,8-dihydrofolate
Step 1 of 1: dihydrofolate reductase (EC 1.5.1.3). Genes: folA (HMPREF9257_1187, E4KQ34)
  (6S)-5,6,7,8-tetrahydrofolate + NADP(+) = 7,8-dihydrofolate + NADPH + H(+) [RHEA:15009]
